Basal transcription factors - Takifugu rubripes (torafugu)
KEGG pathway tru03022
Organism: Takifugu rubripes (torafugu) (Eukaryotes > Animals > Fishes > other Teleostei)
Projected from a reference pathway through KEGG orthologs, so not all of it need apply to this organism.
Class: Genetic Information Processing > Transcription

## Genes
  cdk7 (101073254): cyclin-dependent kinase 7 [K02202; EC 2.7.11.22, 2.7.11.23]
  tbp (100101451): TATA-box-binding protein [K03120]
  tbpl1 (100101453): TATA box binding protein-like 1 [K03120]
  101075029: TATA box-binding protein-like protein 1 [K03120]
  101075838: TATA box-binding protein-like protein 1 [K03120]
  115252938: TATA box-binding protein-like protein 1 [K03120]
  tbpl2 (446042): TATA box-binding protein-like 2 [K03120]
  gtf2a1 (101078854): transcription initiation factor TFIIA large subunit [K03122]
  gtf2a2 (101069678): transcription initiation factor TFIIA small subunit [K03123]
  gtf2b (101077295): transcription initiation factor TFIIB [K03124]
  taf1 (101069384): transcription initiation factor TFIID subunit 1 isoform X6 [K03125; EC 2.3.1.48, 2.7.11.1]
  taf13 (115249049): transcription initiation factor TFIID subunit 13 [K03127]
  taf2 (101077026): transcription initiation factor TFIID subunit 2 [K03128]
  105419859: transcription initiation factor TFIID subunit 4-like isoform X1 [K03129]
  taf5 (101064262): transcription initiation factor TFIID subunit 5 [K03130]
  taf5l (101072431): transcription initiation factor TFIID subunit 5 [K03130]
  taf6 (101068174): transcription initiation factor TFIID subunit 6 [K03131]
  taf6l (101074859): transcription initiation factor TFIID subunit 6 [K03131]
  taf7 (101062632): transcription initiation factor TFIID subunit 7 [K03132]
  taf10 (101065961): transcription initiation factor TFIID subunit 10 [K03134]
  taf11 (101072834): transcription initiation factor TFIID subunit 11 [K03135]
  gtf2e1 (101079645): transcription initiation factor TFIIE subunit alpha [K03136]
  gtf2h1 (101061794): general transcription factor IIH subunit 1 [K03141]
  101071539: general transcription factor IIH subunit 2 [K03142]
  115247568: general transcription factor IIH subunit 2-like [K03142]
  gtf2h3 (101072731): general transcription factor IIH subunit 3 isoform X2 [K03143]
  101074720: general transcription factor IIH subunit 4 [K03144]
  115246479: general transcription factor IIH subunit 4-like [K03144]
  ccnh (101070842): cyclin-H [K06634]
  mnat1 (101078221): CDK-activating kinase assembly factor MAT1 [K10842]
  ercc3 (101079454): general transcription and DNA repair factor IIH helicase subunit XPB [K10843; EC 5.6.2.4]
  ercc2 (101077267): general transcription and DNA repair factor IIH helicase subunit XPD [K10844; EC 5.6.2.3]
  101067977: general transcription factor IIH subunit 5-like isoform X1 [K10845]
  gtf2h5 (101077576): general transcription factor IIH subunit 5 isoform X2 [K10845]
  115248780: general transcription factor IIH subunit 5-like isoform X1 [K10845]
  115249060: general transcription factor IIH subunit 5-like isoform X1 [K10845]
  115249061: general transcription factor IIH subunit 5-like isoform X1 [K10845]
  115252951: general transcription factor IIH subunit 5-like isoform X1 [K10845]
  taf9 (101076692): transcription initiation factor TFIID subunit 9 [K14535]
  taf8 (101066101): transcription initiation factor TFIID subunit 8 [K14649]
  taf3 (101070287): transcription initiation factor TFIID subunit 3 [K14650]
